Organism: Fictibacillus aquaticus. Proteins placed by automatic annotation (unreviewed entries).

Member: purine-nucleoside phosphorylase (EC 2.4.2.1). Genes: CGZ90_00355 (A0A235FAM4)
  a purine 2'-deoxy-D-ribonucleoside + phosphate = a purine nucleobase + 2-deoxy-alpha-D-ribose 1-phosphate [RHEA:36431]

Pathway: purine nucleoside salvage (purine metabolism) in Fictibacillus aquaticus.
